Peptidoglycan recycling in Sulfitobacter undariae

Class: Cell wall biogenesis. Proteins placed by automatic annotation (unreviewed entries).

Member: anhydro-N-acetylmuramic acid kinase (EC 2.7.1.170). Genes: anmK (GGR95_001525, A0A7W6E429)
  1,6-anhydro-N-acetyl-beta-muramate + ATP + H2O = N-acetyl-D-muramate 6-phosphate + ADP + H(+) [RHEA:24952]
